Organism: Streptomyces ferrugineus. Proteins placed by automatic annotation (unreviewed entries).

Member: glucosamine-1-phosphate N-acetyltransferase (EC 2.3.1.157); UDP-N-acetylglucosamine diphosphorylase (EC 2.7.7.23). Genes: glmU (IM697_05330, A0A7M2SPA6)
  alpha-D-glucosamine 1-phosphate + acetyl-CoA = N-acetyl-alpha-D-glucosamine 1-phosphate + CoA + H(+) [RHEA:13725]
  N-acetyl-alpha-D-glucosamine 1-phosphate + UTP + H(+) = UDP-N-acetyl-alpha-D-glucosamine + diphosphate [RHEA:13509]

Pathway: LPS lipid A biosynthesis (bacterial outer membrane biogenesis) in Streptomyces ferrugineus.
